# Cell wall organisation > pectin > homogalacturonan > biosynthesis > GAUT1:GAUT7 galacturonosyltransferase heterodimer > component GAUT7

Organism: Arabidopsis thaliana
Source: MapMan bin assignment (MapMan store resource 532)

Genes assigned to this bin (1):
- GAUT7 (galacturonosyltransferase 7)

Identifier: 21.3.1.1.1.2
Parent bin: Cell wall organisation > pectin > homogalacturonan > biosynthesis > GAUT1:GAUT7 galacturonosyltransferase heterodimer
